Organism: Metabacillus harenarius. Proteins placed by automatic annotation (unreviewed entries).

Sub-pathway: UDP-alpha-D-glucuronate from UDP-alpha-D-glucose
Step 1 of 1: UDP-glucose 6-dehydrogenase (EC 1.1.1.22). Genes: A9C19_01430 (A0A1L3MMD2)
  UDP-alpha-D-glucose + 2 NAD(+) + H2O = UDP-alpha-D-glucuronate + 2 NADH + 3 H(+) [RHEA:23596]

Pathway: UDP-alpha-D-glucuronate biosynthesis (nucleotide-sugar biosynthesis) in Metabacillus harenarius.
